EMBL GEMs Pedobacter cryoconitis PAMC 27485: Murein Biosynthesis
Organism: Pedobacter cryoconitis PAMC 27485
12 reactions and 8 genes.
The model file names no subsystems; reactions are grouped by the subsystem or pathway that their identifiers have in BiGG, VMH, KEGG or MetaCyc, so a group may be only a fragment of its pathway.

1. Murein D,D-carboxypeptidase (murein5p3p) (periplasm), EC 3.4.16.4
   H2O + Two linked disacharide pentapeptide and tripeptide murein units (uncrosslinked, middle of chain) → D-Alanine + Two linked disacharide tetrapeptide and tripeptide murein units (uncrosslinked, middle of chain)  (periplasm)
   Genes: WP_068406052.1

2. Murein L,D-carboxypeptidase (murein4p3p) (periplasm), EC 3.4.17.13
   H2O + Two linked disacharide tetrapeptide and tripeptide murein units (uncrosslinked, middle of chain) → D-Alanine + Two linked disacharide tripeptide murein units (uncrosslinked, middle of chain)  (periplasm)

3. Murein polymerizing transglycosylase
   2 Undecaprenyl-diphospho-N-acetylmuramoyl-(N-acetylglucosamine)-L-ala-D-glu-meso-2,6-diaminopimeloyl-D-ala-D-ala [cytosol] → 2 H+ [cytosol] + 2 Undecaprenyl diphosphate [cytosol] + Two linked disacharide pentapeptide murein units (uncrosslinked, middle of chain) [periplasm]
   Genes: WP_068395004.1 or WP_068398174.1 or WP_068400912.1 or WP_068403313.1 or WP_068403890.1

4. Murein crosslinking transpeptidase 1A:(A2pm->D-ala) (periplasm)
   Two linked disacharide pentapeptide murein units (uncrosslinked, middle of chain) → D-Alanine + Two disacharide linked murein units, pentapeptide crosslinked tetrapeptide (A2pm->D-ala) (middle of chain)  (periplasm)
   Genes: WP_068400912.1 or WP_068403237.1 or WP_068403313.1

5. Murein D,D-carboxypeptidase (murein5px4p) (periplasm), EC 3.4.16.4
   H2O + Two disacharide linked murein units, pentapeptide crosslinked tetrapeptide (A2pm->D-ala) (middle of chain) → D-Alanine + Two disacharide linked murein units, tetrapeptide corsslinked tetrapeptide (A2pm->D-ala) (middle of chain)  (periplasm)
   Genes: WP_068406052.1

6. Murein crosslinking transpeptidase 1B:(A2pm->A2pm) (periplasm)
   Two linked disacharide pentapeptide murein units (uncrosslinked, middle of chain) → D-Alanyl-D-alanine + Two disacharide linked murein units, pentapeptide corsslinked tripeptide (A2pm->A2pm) (middle of chain)  (periplasm)
   Genes: WP_068400912.1 or WP_068403237.1 or WP_068403313.1

7. Murein D,D-carboxypeptidase (murein5p5p) (periplasm), EC 3.4.16.4
   H2O + Two linked disacharide pentapeptide murein units (uncrosslinked, middle of chain) → D-Alanine + Two linked disacharide pentapeptide and tetrapeptide murein units (uncrosslinked, middle of chain)  (periplasm)
   Genes: WP_068406052.1

8. Murein D,D-carboxypeptidase (murein5p4p) (periplasm), EC 3.4.16.4
   H2O + Two linked disacharide pentapeptide and tetrapeptide murein units (uncrosslinked, middle of chain) → D-Alanine + Two linked disacharide tetrapeptide murein units (uncrosslinked, middle of chain)  (periplasm)
   Genes: WP_068406052.1

9. Murein L,D-carboxypeptidase (murein4p4p) (periplasm), EC 3.4.17.13
   H2O + Two linked disacharide tetrapeptide murein units (uncrosslinked, middle of chain) → D-Alanine + Two linked disacharide tetrapeptide and tripeptide murein units (uncrosslinked, middle of chain)  (periplasm)

10. Murein polymerizing transglycosylase 2 (three linked units)
   Undecaprenyl-diphospho-N-acetylmuramoyl-(N-acetylglucosamine)-L-ala-D-glu-meso-2,6-diaminopimeloyl-D-ala-D-ala [cytosol] + Two linked disacharide pentapeptide murein units (uncrosslinked, middle of chain) [periplasm] → H+ [cytosol] + Undecaprenyl diphosphate [cytosol] + Three linked disacharide pentapeptide murein units (uncrosslinked, middle of chain) [periplasm]
   Genes: WP_068398174.1 or WP_068400912.1 or WP_068403313.1 or WP_068404643.1

11. Murein crosslinking transpeptidase 1A:(A2pm->D-ala) (periplasm)
   Three linked disacharide pentapeptide murein units (uncrosslinked, middle of chain) → 2 D-Alanine + Three disacharide linked murein units (pentapeptide crosslinked tetrapeptide (A2pm->D-ala) tetrapeptide corsslinked tetrapeptide (A2pm->D-ala)) (middle of chain)  (periplasm)
   Genes: WP_068400912.1 or WP_068403237.1 or WP_068403313.1

12. Murein D,D-carboxypeptidase (murein5px4px4p) (periplasm), EC 3.4.16.4
   H2O + Three disacharide linked murein units (pentapeptide crosslinked tetrapeptide (A2pm->D-ala) tetrapeptide corsslinked tetrapeptide (A2pm->D-ala)) (middle of chain) → D-Alanine + Three disacharide linked murein units (tetrapeptide crosslinked tetrapeptide (A2pm->D-ala) & tetrapeptide corsslinked tetrapeptide (A2pm->D-ala)) (middle of chain)  (periplasm)
   Genes: WP_068406052.1